Sulfur metabolism - Erythrobacter mangrovi
KEGG pathway emv00920
Organism: Erythrobacter mangrovi (Prokaryotes > Bacteria > Alphaproteobacteria > Erythrobacter)
Genes are placed on KEGG's reference pathway by orthology. The organism may not use every step.
Only part of this genome's gene assignments is listed here.
Class: Metabolism > Energy metabolism

[Cysteine biosynthesis, serine => cysteine (module M00021, complete in this genome)]
(1) L-Serine => O-Acetyl-L-serine. L-Serine + Acetyl-CoA <=> O-Acetyl-L-serine + CoA (R00586, EC 2.3.1.30). Catalysed by serine O-acetyltransferase: HQR01_02475.
(2) O-Acetyl-L-serine + Hydrogen sulfide => L-Cysteine. O-Acetyl-L-serine + Hydrogen sulfide <=> L-Cysteine + Acetate (R00897, EC 2.5.1.47). Catalysed by cysteine synthase: HQR01_01465, cysK (HQR01_09315), HQR01_13040, cysK (HQR01_13665).

[Assimilatory sulfate reduction, sulfate => H2S (module M00176, partly present)]
(1) Sulfate <=> Adenylyl sulfate. ATP + Sulfate <=> Diphosphate + Adenylyl sulfate (R00529, EC 2.7.7.4). Catalysed by bifunctional enzyme CysN/CysC: cysN (HQR01_14215); sulfate adenylyltransferase subunit 2: cysD (HQR01_14220).
(2) Adenylyl sulfate => 3'-Phosphoadenylyl sulfate. ATP + Adenylyl sulfate <=> ADP + 3'-Phosphoadenylyl sulfate (R00509, EC 2.7.1.25). Catalysed by bifunctional enzyme CysN/CysC: cysN.
(3) 3'-Phosphoadenylyl sulfate => Sulfite. Thioredoxin + 3'-Phosphoadenylyl sulfate <=> Thioredoxin disulfide + Sulfite + Adenosine 3',5'-bisphosphate (R02021, EC 1.8.4.8). Catalysed by phosphoadenosine phosphosulfate reductase: HQR01_01290.
(4) Sulfite <=> Hydrogen sulfide. Hydrogen sulfide + 3 NADP+ + 3 H2O <=> Sulfite + 3 NADPH + 3 H+ (R00858, EC 1.8.1.2). Catalysed by sulfite reductase (NADPH) hemoprotein beta-component: HQR01_01300.

[Further reactions]
  3-(Methylthio)propanoyl-CoA => 3-(Methylthio)acryloyl-CoA. 3-(Methylthio)propanoyl-CoA + Acceptor <=> 3-(Methylthio)acryloyl-CoA + Reduced acceptor (R11130, EC 1.3.99.41). Catalysed by 3-(methylsulfanyl)propanoyl-CoA dehydrogenase: HQR01_05760, HQR01_09300.
  3'-Phosphoadenylyl sulfate => Adenylyl sulfate. 3'-Phosphoadenylyl sulfate + H2O <=> Adenylyl sulfate + Orthophosphate (R00508, EC 3.1.3.7). Catalysed by 3'(2'), 5'-bisphosphate nucleotidase: HQR01_14480.
  O-Succinyl-L-homoserine + Hydrogen sulfide => Succinate + L-Homocysteine. O-Succinyl-L-homoserine + Hydrogen sulfide <=> L-Homocysteine + Succinate (R01288, EC 2.5.1.-). Catalysed by O-succinylhomoserine sulfhydrylase: HQR01_11645.
  Hydrogen sulfide => Polysulfide. n Hydrogen sulfide + n Quinone <=> Polysulfide + n Hydroquinone (R10152, EC 1.8.5.4). Catalysed by sulfide:quinone oxidoreductase: HQR01_07015.
  Methanethiol => Dimethyl sulfide. S-Adenosyl-L-methionine + Methanethiol <=> S-Adenosyl-L-homocysteine + Dimethyl sulfide (R11546, EC 2.1.1.334). Catalysed by methanethiol S-methyltransferase: HQR01_02510.
  Thiosulfate => Sulfite. Thiosulfate + Cyanide ion <=> Sulfite + Thiocyanate (R01931, EC 2.8.1.1). Catalysed by thiosulfate/3-mercaptopyruvate sulfurtransferase: HQR01_01325.
  L-Homoserine => O-Succinyl-L-homoserine. Succinyl-CoA + L-Homoserine <=> CoA + O-Succinyl-L-homoserine (R01777, EC 2.3.1.46). Catalysed by homoserine O-acetyltransferase/O-succinyltransferase: HQR01_03985.
  Alkanesulfonate => Sulfite. Alkanesulfonate + Reduced FMN + Oxygen <=> Aldehyde + FMN + Sulfite + H2O (R07210, EC 1.14.14.5). Catalysed by FMN reductase: HQR01_13715.
  Methanesulfonic acid => Sulfite. Methanesulfonic acid + Reduced FMN + Oxygen <=> FMN + Sulfite + H2O + Formaldehyde (R10206, EC 1.14.14.34, 1.14.14.5). Catalysed by FMN reductase: HQR01_13715.

[Modules complete in this genome]
  Cysteine biosynthesis, serine => cysteine (M00021)
